Organism: Asparagus officinalis
Source: MapMan bin assignment (PLAZA 5.0)

Genes assigned to this bin (1):
- evm.TU.AsparagusV1_03.442.V1.1

MapMan bin: Protein translocation > peroxisome > importomer translocation system > receptor monoubiquitination system > ubiquitin conjugating component Pex4
Identifier: 23.4.1.3.1
Parent bin: Protein translocation > peroxisome > importomer translocation system > receptor monoubiquitination system
